Pathway: Exopolysaccharide biosynthesis - Tepidiforma bonchosmolovskayae
KEGG pathway tbh00543
Organism: Tepidiforma bonchosmolovskayae (Prokaryotes > Bacteria > Chloroflexota > Tepidiforma)
Derived from the reference map by orthology, which does not show that the pathway is active here.
Class: Metabolism > Glycan biosynthesis and metabolism

Genes
  Tbon_02015: undecaprenyl/decaprenyl-phosphate alpha-N-acetylglucosaminyl 1-phosphate transferase [K02851; EC 2.7.8.33, 2.7.8.35]
  Tbon_06860: MBOAT family protein [K19294]
  Tbon_03590: putative glycosyltransferase, exosortase G system-associated [K11936; EC 2.4.1.-]
  cysE (Tbon_05950): serine O-acetyltransferase [K00640; EC 2.3.1.30]
  Tbon_08870: serine acetyltransferase [K00640; EC 2.3.1.30]
  Tbon_13135: hypothetical protein [K00640; EC 2.3.1.30]
  Tbon_06660: glycosyltransferase family 2 protein [K16557; EC 2.4.-.-]
